MapMan bin: Lipid metabolism > lipid degradation > triacylglycerol lipase activities > diacyl-/triacylglycerol lipase activities > lipase (LIP)
Species: Cenchrus purpureus
Database: MapMan bin assignment (PLAZA 5.0)
Identifier: 5.7.1.2.2
Parent bin: Lipid metabolism > lipid degradation > triacylglycerol lipase activities > diacyl-/triacylglycerol lipase activities

Genes assigned to this bin (10):
- GWHGAORA008698
- GWHGAORA057095
- GWHGAORA047575
- GWHGAORA002523
- GWHGAORA037413
- GWHGAORA029474
- GWHGAORA037068
- GWHGAORA012089
- GWHGAORA029380
- GWHGAORA012107
